Organism: Daucus carota
Source: MapMan bin assignment (PLAZA 5.0)

Genes assigned to this bin (1):
- DCAR_008450

MapMan bin: Protein homeostasis > proteolysis > serine-type peptidase activities > mitochondrion Clp-type protease complex > proteolytic component ClpP2
Identifier: 19.4.2.8.1
Parent bin: Protein homeostasis > proteolysis > serine-type peptidase activities > mitochondrion Clp-type protease complex
